FMN biosynthesis in Stutzerimonas stutzeri ATCC 17588 = LMG 11199

Class: Cofactor biosynthesis. Proteins placed by automatic annotation (unreviewed entries).

Sub-pathway: FMN from riboflavin (ATP route)
Step 1 of 1: riboflavin kinase (EC 2.7.1.26); FAD synthase (EC 2.7.7.2). Genes: ribC (PSTAB_0865, F8GZ74)
  riboflavin + ATP = FMN + ADP + H(+) [RHEA:14357]
  FMN + ATP + H(+) = FAD + diphosphate [RHEA:17237]
